A KEGG organism pathway
Organism: Pseudomonas wadenswilerensis B21-022
The steps and any description are KEGG's general ones. This genome's genes are matched to them by orthology.
Only part of this genome's gene assignments is listed here.

Reactions:
* L-Tyrosine <=> 3-(4-Hydroxyphenyl)pyruvate. L-Tyrosine + 2-Oxoglutarate <=> 3-(4-Hydroxyphenyl)pyruvate + L-Glutamate (R00734, EC 2.6.1.9). Catalysed by histidinol-phosphate aminotransferase: hisC (LOY45_04865).
* 4-Maleylacetoacetate <=> 4-Fumarylacetoacetate (R03181, EC 5.2.1.2). Catalysed by maleylacetoacetate isomerase: maiA (LOY45_04165).
* 4-Fumarylacetoacetate => Acetoacetate + Fumarate. Acetoacetate + Fumarate <=> 4-Fumarylacetoacetate + H2O (R01364, EC 3.7.1.2). Catalysed by fumarylacetoacetase: fahA (LOY45_04160).

This pathway is Tyrosine metabolism - Pseudomonas wadenswilerensis B21-022.
KEGG pathway pwd00350
Class: Metabolism > Amino acid metabolism
